EMBL GEMs Psychroserpens mesophilus JCM 13413: Purine and Pyrimidine Biosynthesis
Organism: Psychroserpens mesophilus JCM 13413
22 reactions and 20 genes.
The model file names no subsystems; reactions are grouped by the subsystem or pathway that their identifiers have in BiGG, VMH, KEGG or MetaCyc, so a group may be only a fragment of its pathway.

reaction | equation | compartment | EC | gene rule | PMID
ADSS: Adenylosuccinate synthase | L-Aspartate + GTP + IMP -> N6-(1,2-Dicarboxyethyl)-AMP + GDP + 2 H+ + Phosphate | cytosol | 6.3.4.4 | WP_040253285.1 | -
ADSL1r: Adenylsuccinate lyase | N6-(1,2-Dicarboxyethyl)-AMP <-> AMP + Fumarate | cytosol | 4.3.2.2 | WP_040253568.1 | -
ADSL2r: Adenylosuccinate lyase | (S)-2-[5-Amino-1-(5-phospho-D-ribosyl)imidazole-4-carboxamido]succinate <-> 5-Amino-1-(5-Phospho-D-ribosyl)imidazole-4-carboxamide + Fumarate | cytosol | 4.3.2.2 | WP_040253568.1 | -
AICART: Phosphoribosylaminoimidazolecarboxamide formyltransferase | 10-Formyltetrahydrofolate + 5-Amino-1-(5-Phospho-D-ribosyl)imidazole-4-carboxamide <-> 5-Formamido-1-(5-phospho-D-ribosyl)imidazole-4-carboxamide + 5,6,7,8-Tetrahydrofolate | cytosol | 2.1.2.3 | WP_040248379.1 | -
IMPC: IMP cyclohydrolase | H2O + IMP <-> 5-Formamido-1-(5-phospho-D-ribosyl)imidazole-4-carboxamide | cytosol | 3.5.4.10 | WP_040248379.1 | -
GARFT: Phosphoribosylglycinamide formyltransferase | 10-Formyltetrahydrofolate + N1-(5-Phospho-D-ribosyl)glycinamide <-> N2-Formyl-N1-(5-phospho-D-ribosyl)glycinamide + H+ + 5,6,7,8-Tetrahydrofolate | cytosol | 2.1.2.2 | WP_040252664.1 | -
PRFGS: Phosphoribosylformylglycinamidine synthase | ATP + N2-Formyl-N1-(5-phospho-D-ribosyl)glycinamide + L-Glutamine + H2O -> ADP + 2-(Formamido)-N1-(5-phospho-D-ribosyl)acetamidine + L-Glutamate + H+ + Phosphate | cytosol | 6.3.5.3 | WP_040253464.1 | -
PRAIS: Phosphoribosylaminoimidazole synthase | ATP + 2-(Formamido)-N1-(5-phospho-D-ribosyl)acetamidine -> ADP + 5-amino-1-(5-phospho-D-ribosyl)imidazole + 2 H+ + Phosphate | cytosol | 6.3.3.1 | WP_040251340.1 | -
ASPCT: Aspartate carbamoyltransferase | L-Aspartate + Carbamoyl phosphate -> N-Carbamoyl-L-aspartate + H+ + Phosphate | cytosol | 2.1.3.2 | WP_040254673.1 | -
DHORTS: Dihydroorotase | (S)-Dihydroorotate + H2O <-> N-Carbamoyl-L-aspartate + H+ | cytosol | 3.5.2.3 | WP_040247131.1 or WP_040249636.1 | -
CTPS2: CTP synthase (glutamine) | ATP + L-Glutamine + H2O + UTP -> ADP + CTP + L-Glutamate + 2 H+ + Phosphate | cytosol | 6.3.4.2 | WP_040251311.1 | -
DHORD2: Dihydoorotic acid dehydrogenase (quinone8) | (S)-Dihydroorotate + Ubiquinone-8 -> Orotate + Ubiquinol-8 | cytosol | - | WP_040250922.1 | -
ORPT: Orotate phosphoribosyltransferase | Orotidine 5'-phosphate + Diphosphate <-> Orotate + 5-Phospho-alpha-D-ribose 1-diphosphate | cytosol | 2.4.2.10 | WP_040248634.1 | -
GLUPRT: Glutamine phosphoribosyldiphosphate amidotransferase | L-Glutamine + H2O + 5-Phospho-alpha-D-ribose 1-diphosphate -> L-Glutamate + Diphosphate + 5-Phospho-beta-D-ribosylamine | cytosol | 2.4.2.14 | WP_040252669.1 | -
PRAGSr: Phosphoribosylglycinamide synthase | ATP + Glycine + 5-Phospho-beta-D-ribosylamine <-> ADP + N1-(5-Phospho-D-ribosyl)glycinamide + H+ + Phosphate | cytosol | 6.3.4.13 | WP_040252922.1 | -
DHORD5: Dihydroorotic acid (menaquinone-8) | (S)-Dihydroorotate + Menaquinone 8 -> Menaquinol 8 + Orotate | cytosol | - | WP_040250922.1 | -
DHORDi: Dihydoorotic acid dehydrogenase  irreversible | (S)-Dihydroorotate + O2 -> Hydrogen peroxide + Orotate | cytosol | 1.3.99.11 | WP_040250922.1 | -
IMPD: IMP dehydrogenase | H2O + IMP + NAD+ -> H+ + NADH + Xanthosine 5'-phosphate | cytosol | 1.1.1.205 | WP_040250907.1 or WP_040253359.1 | -
GMPS2: GMP synthase | ATP + L-Glutamine + H2O + Xanthosine 5'-phosphate -> AMP + L-Glutamate + GMP + 2 H+ + Diphosphate | cytosol | 6.3.5.2 | WP_040251322.1 | -
GK2: Guanylate kinase  GMPdATP | DATP + GMP <-> DADP + GDP | cytosol | 2.7.4.8 | WP_052460975.1 | -
OMPDC: Orotidine-5'-phosphate decarboxylase | H+ + Orotidine 5'-phosphate -> CO2 + UMP | cytosol | 4.1.1.23 | WP_040251335.1 | -
PRASCSi: Phosphoribosylaminoimidazolesuccinocarboxamide synthase | 5-amino-1-(5-phospho-D-ribosyl)imidazole-4-carboxylate + L-Aspartate + ATP -> (S)-2-[5-Amino-1-(5-phospho-D-ribosyl)imidazole-4-carboxamido]succinate + ADP + H+ + Phosphate | cytosol | 6.3.2.6 | WP_040249463.1 | -